Organism: Alkalihalobacillus trypoxylicola. Proteins placed by automatic annotation (unreviewed entries).

Sub-pathway: glutaryl-CoA from L-lysine
Step 6 of 6: dihydrolipoyllysine-residue succinyltransferase (EC 2.3.1.61). Genes: AZF04_00550 (A0A162F604)
  N(6)-[(R)-dihydrolipoyl]-L-lysyl-[protein] + succinyl-CoA = N(6)-[(R)-S(8)-succinyldihydrolipoyl]-L-lysyl-[protein] + CoA [RHEA:15213]

Pathway: L-lysine degradation via saccharopine pathway (amino-acid degradation) in Alkalihalobacillus trypoxylicola.
